A KEGG organism pathway
Organism: Pseudomonas fulva (Prokaryotes > Bacteria > other Gammaproteobacteria > Pseudomonas)
Projected from a reference pathway through KEGG orthologs, so not all of it need apply to this organism.

Reactions
Propenoyl-CoA <=> 3-Hydroxypropionyl-CoA. 3-Hydroxypropionyl-CoA <=> Propenoyl-CoA + H2O (R03045, EC 4.2.1.17). Catalysed by 3-hydroxyacyl-CoA dehydrogenase / enoyl-CoA hydratase / 3-hydroxybutyryl-CoA epimerase / enoyl-CoA isomerase: Psefu_2918.
3-Oxopropanoate => Acetyl-CoA. 3-Oxopropanoate + CoA + NAD+ <=> Acetyl-CoA + CO2 + NADH + H+ (R00705, EC 1.2.1.18, 1.2.1.27). Catalysed by malonate-semialdehyde dehydrogenase (acetylating) / methylmalonate-semialdehyde dehydrogenase: Psefu_1069, Psefu_0761.
3-Oxopropanoate => Acetyl-CoA. 3-Oxopropanoate + CoA + NADP+ <=> Acetyl-CoA + CO2 + NADPH + H+ (R00706, EC 1.2.1.18). Catalysed by malonate-semialdehyde dehydrogenase (acetylating) / methylmalonate-semialdehyde dehydrogenase: Psefu_1069, Psefu_0761.
3-Oxopropanoate <=> beta-Alanine. L-Alanine + 3-Oxopropanoate <=> Pyruvate + beta-Alanine (R00907, EC 2.6.1.18). Catalysed by beta-alanine--pyruvate transaminase: Psefu_0759, Psefu_3751.
beta-Alanine <=> 3-Oxopropanoate. beta-Alanine + 2-Oxoglutarate <=> 3-Oxopropanoate + L-Glutamate (R00908, EC 2.6.1.19). Catalysed by 4-aminobutyrate aminotransferase / (S)-3-amino-2-methylpropionate transaminase / 5-aminovalerate transaminase: Psefu_1098.
beta-Alanine => Pantothenate. ATP + (R)-Pantoate + beta-Alanine <=> AMP + Diphosphate + Pantothenate (R02473, EC 6.3.2.1). Catalysed by pantoate--beta-alanine ligase: Psefu_0954.
3-Aminopropanal => beta-Alanine. 3-Aminopropanal + NAD+ + H2O <=> beta-Alanine + NADH + H+ (R00904, EC 1.2.1.3). Catalysed by aldehyde dehydrogenase (NAD+): Psefu_2044, Psefu_2050.
4-Aminobutyraldehyde => 4-Aminobutanoate. 4-Aminobutyraldehyde + NAD+ + H2O <=> 4-Aminobutanoate + NADH + H+ (R02549, EC 1.2.1.3). Catalysed by aldehyde dehydrogenase (NAD+): Psefu_2044, Psefu_2050.

Compounds on the reference map, across all species
Acetyl-CoA; L-Aspartate; Malonyl-CoA; beta-Alanine; Propanoyl-CoA; Uracil; L-Histidine; 3-Oxopropanoate; Spermidine; 4-Aminobutanoate; Malonate; Carnosine; 5,6-Dihydrouracil; 4-Aminobutyraldehyde; Spermine; Propynoate; Pantothenate; Propenoyl-CoA; 1,3-Diaminopropane; 3-Hydroxypropanoate; N-Acetyl-beta-alanine; beta-Alanyl-N(pi)-methyl-L-histidine; beta-Alanyl-CoA; 3-Ureidopropionate; D-4'-Phosphopantothenate; Quinolinate; beta-Alanyl-L-arginine; beta-Alanyl-L-lysine; 3-Aminopropanal; 3-Hydroxypropionyl-CoA; beta-Nitropropanoate; 3-Aminopropiononitrile

This pathway is beta-Alanine metabolism - Pseudomonas fulva.
KEGG pathway pfv00410
Class: Metabolism > Metabolism of other amino acids

Related pathways
Fatty acid biosynthesis; Pyrimidine metabolism; Alanine, aspartate and glutamate metabolism; Arginine and proline metabolism; Cyanoamino acid metabolism; Propanoate metabolism; Pantothenate and CoA biosynthesis
